ARHGAP24: predicted functional interactions
Reactome functional interaction network. Organism: Homo sapiens.

ARHGAP24 has a predicted functional interaction (classifier score) with ARHGAP12 (0.90), ARHGAP22 (0.91), ARHGAP25 (0.93), ARHGAP27 (0.91), ARHGAP9 (0.88), DDX3X (0.89), DDX3Y (0.89), GMIP (0.88), HSPA1A (0.89), HSPA8 (0.89), RASA2 (0.90), RASAL1 (0.90), RASAL2 (0.90), RIT2 (0.92), SRGAP3 (0.92), UNC45A (0.89), WWP1 (0.89).